Organism: Eragrostis curvula
Source: MapMan bin assignment (PLAZA 5.0)

Genes assigned to this bin (15):
EJB05_00736, EJB05_03779, EJB05_05055, EJB05_05061, EJB05_05066, EJB05_05075, EJB05_12480, EJB05_16922, EJB05_18370, EJB05_19994, EJB05_42586, EJB05_42889, EJB05_49034, EJB05_49657, EJB05_51522

MapMan bin: Solute transport > carrier-mediated transport > APC superfamily > NCS-2 family > solute transporter (NAT)
Identifier: 24.2.3.3.2
Parent bin: Solute transport > carrier-mediated transport > APC superfamily > NCS-2 family
